A KEGG organism pathway
Organism: Xanthomonas dyei (Prokaryotes > Bacteria > other Gammaproteobacteria > Xanthomonas)
Derived from the reference map by orthology, which does not show that the pathway is active here.

[Reaction sequence 1]
1. L-Glutamate => L-Glutamyl 5-phosphate. ATP + L-Glutamate <=> ADP + L-Glutamyl 5-phosphate (R00239, EC 2.7.2.11). Catalysed by glutamate 5-kinase: proB (NYR95_12710).
2. L-Glutamyl 5-phosphate => L-Glutamate 5-semialdehyde. L-Glutamate 5-semialdehyde + Orthophosphate + NADP+ <=> L-Glutamyl 5-phosphate + NADPH + H+ (R03313, EC 1.2.1.41). Catalysed by glutamate-5-semialdehyde dehydrogenase: NYR95_12705.
3. L-Glutamate 5-semialdehyde <=> (S)-1-Pyrroline-5-carboxylate. L-Glutamate 5-semialdehyde <=> (S)-1-Pyrroline-5-carboxylate + H2O (R03314). Non-enzymatic.
4. (S)-1-Pyrroline-5-carboxylate <=> L-Proline. L-Proline + NADP+ <=> (S)-1-Pyrroline-5-carboxylate + NADPH + H+ (R01251, EC 1.5.1.2). Catalysed by pyrroline-5-carboxylate reductase: proC (NYR95_15730).

[Reaction sequence 2]
1. L-Proline => (S)-1-Pyrroline-5-carboxylate. L-Proline + Quinone <=> (S)-1-Pyrroline-5-carboxylate + Hydroquinone (R01253, EC 1.5.5.2). Catalysed by RHH-type transcriptional regulator, proline utilization regulon repressor / proline dehydrogenase / delta 1-pyrroline-5-carboxylate dehydrogenase: putA (NYR95_20555).
2. (S)-1-Pyrroline-5-carboxylate <=> L-Glutamate 5-semialdehyde. L-Glutamate 5-semialdehyde <=> (S)-1-Pyrroline-5-carboxylate + H2O (R03314). Non-enzymatic.
3. L-Glutamate 5-semialdehyde => L-Glutamate. L-Glutamate 5-semialdehyde + NADP+ + H2O <=> L-Glutamate + NADPH + H+ (R13148, EC 1.2.1.88). Catalysed by RHH-type transcriptional regulator, proline utilization regulon repressor / proline dehydrogenase / delta 1-pyrroline-5-carboxylate dehydrogenase: putA.

[Reaction sequence 3 (genes listed for only part of it)]
1. L-Arginine => Agmatine. L-Arginine <=> Agmatine + CO2 (R00566, EC 4.1.1.19). Catalysed by arginine decarboxylase: speA (NYR95_20730).
2. Agmatine => Putrescine. Reaction R01157. No gene is listed for this step.
3. New starting compound: S-Adenosyl-L-methionine => S-Adenosylmethioninamine. S-Adenosyl-L-methionine + H+ <=> S-Adenosylmethioninamine + CO2 (R00178, EC 4.1.1.50). Catalysed by S-adenosylmethionine decarboxylase: speD (NYR95_02935).
4. S-Adenosylmethioninamine + Putrescine => Spermidine. S-Adenosylmethioninamine + Putrescine <=> 5'-Methylthioadenosine + Spermidine (R01920, EC 2.5.1.16). Catalysed by spermidine synthase: NYR95_09460, speE (NYR95_20735).

[Reaction sequence 4 (genes listed for only part of it)]
1. Putrescine => N-Acetylputrescine. Reaction R01156. No gene is listed for this step.
2. N-Acetylputrescine => N4-Acetylaminobutanal. N-Acetylputrescine + H2O + Oxygen <=> N4-Acetylaminobutanal + Ammonia + Hydrogen peroxide (R04025, EC 1.4.3.4). Catalysed by monoamine oxidase: NYR95_18010.
3. N4-Acetylaminobutanal => 4-Acetamidobutanoate. N4-Acetylaminobutanal + NAD+ + H2O <=> 4-Acetamidobutanoate + NADH + H+ (R05050, EC 1.2.1.3). Catalysed by aldehyde dehydrogenase (NAD+): NYR95_05095.
4. 4-Acetamidobutanoate => 4-Aminobutanoate. Reaction R01987. No gene is listed for this step.

[Further reactions]
gamma-L-Glutamylputrescine => gamma-Glutamyl-gamma-aminobutyraldehyde. gamma-L-Glutamylputrescine + H2O + Oxygen <=> gamma-Glutamyl-gamma-aminobutyraldehyde + Ammonia + Hydrogen peroxide (R07415, EC 1.4.3.-). Catalysed by gamma-glutamylputrescine oxidase: NYR95_13580.
(S)-1-Pyrroline-5-carboxylate <=> L-Proline. L-Proline + NAD+ <=> (S)-1-Pyrroline-5-carboxylate + NADH + H+ (R01248, EC 1.5.1.2). Catalysed by pyrroline-5-carboxylate reductase: proC.
L-Arginine => L-Ornithine. L-Arginine + H2O <=> L-Ornithine + Urea (R00551, EC 3.5.3.1). Catalysed by arginase: rocF (NYR95_21065).
4-Guanidinobutanamide => 4-Guanidinobutanoate. 4-Guanidinobutanamide + H2O <=> 4-Guanidinobutanoate + Ammonia (R03180, EC 3.5.1.4). Catalysed by amidase: NYR95_05695.
N-Carbamoylputrescine => Putrescine. N-Carbamoylputrescine + H2O <=> Putrescine + CO2 + Ammonia (R01152, EC 3.5.1.53). Catalysed by N-carbamoylputrescine amidase: NYR95_12455.
4-Aminobutyraldehyde => 4-Aminobutanoate. 4-Aminobutyraldehyde + NADP+ + H2O <=> 4-Aminobutanoate + NADPH + H+ (R01986, EC 1.2.1.3). Catalysed by aldehyde dehydrogenase (NAD+): NYR95_05095.
4-Aminobutyraldehyde => 4-Aminobutanoate. 4-Aminobutyraldehyde + NAD+ + H2O <=> 4-Aminobutanoate + NADH + H+ (R02549, EC 1.2.1.3). Catalysed by aldehyde dehydrogenase (NAD+): NYR95_05095.
Putrescine => 4-Aminobutyraldehyde. Putrescine + Pyruvate <=> 4-Aminobutyraldehyde + L-Alanine (R08714, EC 2.6.1.113). Catalysed by putrescine---pyruvate transaminase: NYR95_13560.
Creatinine => N-Methylhydantoin. Creatinine + H2O <=> N-Methylhydantoin + Ammonia (R02922, EC 3.5.4.21). Catalysed by cytosine/creatinine deaminase: NYR95_03800.
L-Glutamate 5-semialdehyde => L-Glutamate. L-Glutamate 5-semialdehyde + NAD+ + H2O <=> L-Glutamate + NADH + H+ (R00245, EC 1.2.1.88). Catalysed by RHH-type transcriptional regulator, proline utilization regulon repressor / proline dehydrogenase / delta 1-pyrroline-5-carboxylate dehydrogenase: putA.
(S)-1-Pyrroline-5-carboxylate => L-Glutamate. (S)-1-Pyrroline-5-carboxylate + NAD+ + 2 H2O <=> L-Glutamate + NADH + H+ (R00707, EC 1.2.1.88). Catalysed by RHH-type transcriptional regulator, proline utilization regulon repressor / proline dehydrogenase / delta 1-pyrroline-5-carboxylate dehydrogenase: putA.
L-1-Pyrroline-3-hydroxy-5-carboxylate => Hydroxyproline. Hydroxyproline + NAD+ <=> L-1-Pyrroline-3-hydroxy-5-carboxylate + NADH + H+ (R03291, EC 1.5.1.2). Catalysed by pyrroline-5-carboxylate reductase: proC.
L-1-Pyrroline-3-hydroxy-5-carboxylate => Hydroxyproline. Hydroxyproline + NADP+ <=> L-1-Pyrroline-3-hydroxy-5-carboxylate + NADPH + H+ (R03293, EC 1.5.1.2). Catalysed by pyrroline-5-carboxylate reductase: proC.
L-4-Hydroxyglutamate semialdehyde => L-erythro-4-Hydroxyglutamate. L-erythro-4-Hydroxyglutamate + NADH + H+ <=> L-4-Hydroxyglutamate semialdehyde + NAD+ + H2O (R05051, EC 1.2.1.88). Catalysed by RHH-type transcriptional regulator, proline utilization regulon repressor / proline dehydrogenase / delta 1-pyrroline-5-carboxylate dehydrogenase: putA.
L-1-Pyrroline-3-hydroxy-5-carboxylate => L-erythro-4-Hydroxyglutamate. L-1-Pyrroline-3-hydroxy-5-carboxylate + NAD+ + 2 H2O <=> L-erythro-4-Hydroxyglutamate + NADH + H+ (R04444, EC 1.2.1.88). Catalysed by RHH-type transcriptional regulator, proline utilization regulon repressor / proline dehydrogenase / delta 1-pyrroline-5-carboxylate dehydrogenase: putA.
L-1-Pyrroline-3-hydroxy-5-carboxylate => L-erythro-4-Hydroxyglutamate. L-1-Pyrroline-3-hydroxy-5-carboxylate + NADP+ + 2 H2O <=> L-erythro-4-Hydroxyglutamate + NADPH + H+ (R04445, EC 1.2.1.88). Catalysed by RHH-type transcriptional regulator, proline utilization regulon repressor / proline dehydrogenase / delta 1-pyrroline-5-carboxylate dehydrogenase: putA.
Peptide => L-Proline. Peptide + H2O <=> L-Proline + Peptide (R00135, EC 3.4.11.5). Catalysed by proline iminopeptidase: pip (NYR95_05235).

This pathway is Arginine and proline metabolism - Xanthomonas dyei.
KEGG pathway xdy00330
Class: Metabolism > Amino acid metabolism

[Modules complete in this genome]
Proline biosynthesis, glutamate => proline (M00015)
Proline degradation, proline => glutamate (M00970)
